L-isoleucine biosynthesis in Psychrobacter aquaticus CMS 56

Class: Amino-acid biosynthesis. Proteins placed by automatic annotation (unreviewed entries).

Sub-pathway: 2-oxobutanoate from L-threonine
Step 1 of 1: threonine ammonia-lyase (EC 4.3.1.19). Genes: ilvA (M917_2646, U4T7P0)
  L-threonine = 2-oxobutanoate + NH4(+) [RHEA:22108]

Sub-pathway: L-isoleucine from 2-oxobutanoate
Step 1 of 4: acetolactate synthase (EC 2.2.1.6). Genes: M917_0747 (U4TCK1), M917_0746 (U4TDC5)
  2 pyruvate + H(+) = (2S)-2-acetolactate + CO2 [RHEA:25249]
Step 2 of 4: ketol-acid reductoisomerase (NADP(+)) (EC 1.1.1.86); ketol-acid reductoisomerase [NAD(P)(+)] (EC 1.1.1.383). Genes: ilvC (M917_0748, U4T6D2)
  (2R)-2,3-dihydroxy-3-methylbutanoate + NADP(+) = (2S)-2-acetolactate + NADPH + H(+) [RHEA:22068]
  (2R,3R)-2,3-dihydroxy-3-methylpentanoate + NADP(+) = (S)-2-ethyl-2-hydroxy-3-oxobutanoate + NADPH + H(+) [RHEA:13493]
Step 3 of 4: dihydroxy-acid dehydratase (EC 4.2.1.9). Genes: ilvD (M917_2150, U4T7U1)
  (2R,3R)-2,3-dihydroxy-3-methylpentanoate = (S)-3-methyl-2-oxopentanoate + H2O [RHEA:27694]
  (2R)-2,3-dihydroxy-3-methylbutanoate = 3-methyl-2-oxobutanoate + H2O [RHEA:24809]
Step 4 of 4: branched-chain-amino-acid transaminase (EC 2.6.1.42). Genes: ilvE (M917_2039, U4T895)
  L-isoleucine + 2-oxoglutarate = (S)-3-methyl-2-oxopentanoate + L-glutamate [RHEA:24801]
  L-valine + 2-oxoglutarate = 3-methyl-2-oxobutanoate + L-glutamate [RHEA:24813]
  L-leucine + 2-oxoglutarate = 4-methyl-2-oxopentanoate + L-glutamate [RHEA:18321]
